One subsystem of EMBL GEMs Lutibacter profundi LP1, a genome-scale metabolic model of Lutibacter profundi LP1: 4 reactions and 1 gene.
The model file names no subsystems; reactions are grouped by the subsystem or pathway that their identifiers have in BiGG, VMH, KEGG or MetaCyc, so a group may be only a fragment of its pathway.

- FADH2 + O2 + 4-Hydroxyphenylacetate -> FAD + H2O + 3-4-Dihydroxyphenylacetate in the cytosol. 4 hydroxyphenylacetate 3 monooxygenase FADH2 (EC 1.14.14.9), no gene assigned.
- O2 + 3-4-Dihydroxyphenylacetate -> H+ + 2-Hydroxy-5-carboxymethylmuconate-Semialdehyde in the cytosol. 3 4 dihydroxyphenylacetate 2 3 dioxygenase (EC 1.13.11.15), no gene assigned.
- H2O + NAD+ + 2-Hydroxy-5-carboxymethylmuconate-Semialdehyde -> 2 H+ + NADH + 5-Carboxymethyl-2-hydroxymuconate in the cytosol. 4 carboxy 2 hydroxymuconate 6 semialdehyde dehydrogenase (EC 1.2.1.60), no gene assigned.
- H+ + 5-Carboxy-2-oxohept-3-enedioate -> CO2 + 2-Hydroxyhepta-2-4-dienedioate in the cytosol. 5 carboxy 2 oxohept 3 enedioate decarboxylation, encoded by WP_068206437.1.

Subsystem: 4 hydroxyphenylacetate catabolism